GMP biosynthesis via salvage pathway in Pseudooceanicola sediminis

Class: Purine metabolism. Proteins placed by automatic annotation (unreviewed entries).

Sub-pathway: GMP from guanine
Step 1 of 1: hypoxanthine phosphoribosyltransferase (EC 2.4.2.8); xanthine phosphoribosyltransferase (EC 2.4.2.22). Genes: gpt (DL237_05905, A0A399J516)
  IMP + diphosphate = hypoxanthine + 5-phospho-alpha-D-ribose 1-diphosphate [RHEA:17973]
  GMP + diphosphate = guanine + 5-phospho-alpha-D-ribose 1-diphosphate [RHEA:25424]
  XMP + diphosphate = xanthine + 5-phospho-alpha-D-ribose 1-diphosphate [RHEA:10800]
